Taurine biosynthesis in Schistosoma bovis

Class: Organosulfur biosynthesis. Proteins placed by automatic annotation (unreviewed entries).

Sub-pathway: hypotaurine from L-cysteine
Step 1 of 2: cysteine dioxygenase (EC 1.13.11.20). Genes: DC041_0006635 (A0A430QM62)
  L-cysteine + O2 = 3-sulfino-L-alanine + H(+) [RHEA:20441]
